Organism: Pseudomonas floridensis. Proteins placed by automatic annotation (unreviewed entries).

Sub-pathway: L-glutamate and succinate from L-arginine
Step 2 of 5: N-succinylarginine dihydrolase (EC 3.5.3.23). Genes: astB (BZK31_15445, A0A1X0N4H7)
  N(2)-succinyl-L-arginine + 2 H2O + 2 H(+) = N(2)-succinyl-L-ornithine + 2 NH4(+) + CO2 [RHEA:19533]
Step 4 of 5: succinylglutamate-semialdehyde dehydrogenase (EC 1.2.1.71). Genes: astD (BZK31_15440, A0A1X0N4F5)
  N-succinyl-L-glutamate 5-semialdehyde + NAD(+) + H2O = N-succinyl-L-glutamate + NADH + 2 H(+) [RHEA:10812]
Step 5 of 5: succinylglutamate desuccinylase (EC 3.5.1.96). Genes: astE (BZK31_15455, A0A1X0N554)
  N-succinyl-L-glutamate + H2O = L-glutamate + succinate [RHEA:15169]

Pathway: L-arginine degradation via AST pathway (amino-acid degradation) in Pseudomonas floridensis.
